Organism: Gluconacetobacter aggeris. Proteins placed by automatic annotation (unreviewed entries).

Member: tRNA (guanine(46)-N(7))-methyltransferase (EC 2.1.1.33). Genes: trmB (HLH36_02365, A0A7W4IQN4)
  guanosine(46) in tRNA + S-adenosyl-L-methionine = N(7)-methylguanosine(46) in tRNA + S-adenosyl-L-homocysteine [RHEA:42708]

Pathway: N(7)-methylguanine-tRNA biosynthesis (trna modification) in Gluconacetobacter aggeris.
